Protein biosynthesis > organelle machinery > mitochondrial ribosome > mitochondrial ribosome-associated proteins
Cenchrus purpureus, MapMan bin assignment (PLAZA 5.0)

Identifier: 17.7.1.3
Parent bin: Protein biosynthesis > organelle machinery > mitochondrial ribosome
Child terms with annotated genes: Protein biosynthesis > organelle machinery > mitochondrial ribosome > mitochondrial ribosome-associated proteins > regulatory protein (PNM1) (2); Protein biosynthesis > organelle machinery > mitochondrial ribosome > mitochondrial ribosome-associated proteins > regulatory protein (PPR336) (2); Protein biosynthesis > organelle machinery > mitochondrial ribosome > mitochondrial ribosome-associated proteins > ribosome biogenesis GTPase (SIN2) (1)

Protein biosynthesis > organelle machinery > mitochondrial ribosome > mitochondrial ribosome-associated proteins > regulatory protein (PNM1) (2):
GWHGAORA049496, GWHGAORA064050

Protein biosynthesis > organelle machinery > mitochondrial ribosome > mitochondrial ribosome-associated proteins > regulatory protein (PPR336) (2):
- GWHGAORA031313
- GWHGAORA045120

Protein biosynthesis > organelle machinery > mitochondrial ribosome > mitochondrial ribosome-associated proteins > ribosome biogenesis GTPase (SIN2) (1):
GWHGAORA053682
